AGORA2 Acetanaerobacterium elongatum CGMCC 1 5012: Folate metabolism
Organism: Acetanaerobacterium elongatum CGMCC 1 5012
10 reactions and 6 genes.

- 7,8-dihydroneopterin 3-triphosphate(4-) + 3 H2O → Dihydroneopterin + 2 H+ + 3 phosphate in the cytosol. alkaline phosphatase (Dihydroneopterin) (EC 3.1.3.1), encoded by BLR50_RS00015.
- ATP + Dihydropteroate + L-glutamate → ADP + 7,8-Dihydrofolate + H+ + phosphate in the cytosol. dihydrofolate synthase (EC 6.3.2.12), encoded by BLR50_RS11745 and BLR50_RS11745.
- Folate + H+ + 2 NADPH → 2 NADP+ + 5,6,7,8-Tetrahydrofolate in the cytosol. tetrahydrofolate NADP oxidoreductase, reversed (EC 1.5.1.3), no gene assigned.
- ATP + L-glutamate + 5,6,7,8-Tetrahydrofolate → ADP + H+ + phosphate + Tetrahydrofolyl-[Glu](2) in the cytosol. TetrahydrofolateL-glutamate gamma-ligase (ADP-forming) (EC 6.3.2.17), encoded by BLR50_RS11745 and BLR50_RS11745.
- ATP + Formate + 5,6,7,8-Tetrahydrofolate → 10-Formyltetrahydrofolate + ADP + phosphate in the cytosol. Formate-Tetrahydrofolate Ligase (EC 6.3.2.17), encoded by BLR50_RS02580.
- 10-Formyltetrahydrofolate + ATP + 4 L-glutamate → 10-formyltetrahydrofolate-[Glu](5) + ADP + 3 H2O + H+ + phosphate in the cytosol. Folylpolyglutamate Synthetase (10Fthf) (EC 6.3.2.17), encoded by BLR50_RS11745 and BLR50_RS11745.
- H2O + 5,10-Methenyltetrahydrofolate ⇌ 10-Formyltetrahydrofolate + H+ in the cytosol. Methenyltetrahydrofolate Cyclohydrolase (EC 3.5.4.9), encoded by BLR50_RS02580 or (BLR50_RS08085 and BLR50_RS08085).
- 5-formyltetrahydrofolate(2-) + ATP → ADP + 5,10-Methenyltetrahydrofolate + phosphate in the cytosol. 5-Formethyltetrahydrofolate Cyclo-Ligase (EC 6.3.3.2), encoded by BLR50_RS12840.
- 5,10-Methylenetetrahydrofolate + NADP+ ⇌ 5,10-Methenyltetrahydrofolate + NADPH in the cytosol. Methylenetetrahydrofolate Dehydrogenase (NADP) (EC 1.5.1.5), encoded by BLR50_RS08085 and BLR50_RS08085.
- 5-Methyltetrahydrofolate + NADP+ ⇌ 2 H+ + 5,10-Methylenetetrahydrofolate + NADPH in the cytosol. methylenetetrahydrofolate reductase NADPH2 (EC 1.5.1.20), encoded by BLR50_RS03305.